Organism: Pseudolysobacter antarcticus. Proteins placed by automatic annotation (unreviewed entries).

Member: glycine hydroxymethyltransferase (EC 2.1.2.1). Genes: glyA (ELE36_03560, A0A411HGB8)
  (6R)-5,10-methylene-5,6,7,8-tetrahydrofolate + glycine + H2O = (6S)-5,6,7,8-tetrahydrofolate + L-serine [RHEA:15481]
Member: methylenetetrahydrofolate reductase (NADH) (EC 1.5.1.54); methylenetetrahydrofolate reductase [NAD(P)H] (EC 1.5.1.20). Genes: metF (ELE36_16925, A0A411HN66)
  (6S)-5-methyl-5,6,7,8-tetrahydrofolate + NAD(+) = (6R)-5,10-methylene-5,6,7,8-tetrahydrofolate + NADH + H(+) [RHEA:19821]
Member: methylenetetrahydrofolate dehydrogenase (NADP(+)) (EC 1.5.1.5); methenyltetrahydrofolate cyclohydrolase (EC 3.5.4.9). Genes: folD (ELE36_09930, A0A411HJU8)
  (6R)-5,10-methylene-5,6,7,8-tetrahydrofolate + NADP(+) = (6R)-5,10-methenyltetrahydrofolate + NADPH [RHEA:22812]
  (6R)-5,10-methenyltetrahydrofolate + H2O = (6R)-10-formyltetrahydrofolate + H(+) [RHEA:23700]

Pathway: tetrahydrofolate interconversion (one-carbon metabolism) in Pseudolysobacter antarcticus.
